Pentose phosphate pathway in Sphingobium algorifonticola

Class: Carbohydrate degradation. Proteins placed by automatic annotation (unreviewed entries).

Sub-pathway: D-glyceraldehyde 3-phosphate and beta-D-fructose 6-phosphate from D-ribose 5-phosphate and D-xylulose 5-phosphate (non-oxidative stage)
Step 2 of 3: transaldolase (EC 2.2.1.2). Genes: fsa (ENE74_01030, A0A437JBJ9)
  D-sedoheptulose 7-phosphate + D-glyceraldehyde 3-phosphate = D-erythrose 4-phosphate + beta-D-fructose 6-phosphate [RHEA:17053]

Sub-pathway: D-ribulose 5-phosphate from D-glucose 6-phosphate (oxidative stage)
Step 1 of 3: glucose-6-phosphate dehydrogenase (NADP(+)) (EC 1.1.1.49); glucose-6-phosphate dehydrogenase [NAD(P)(+)] (EC 1.1.1.363). Genes: zwf (ENE74_15735, A0A437J4E2)
  D-glucose 6-phosphate + NADP(+) = 6-phospho-D-glucono-1,5-lactone + NADPH + H(+) [RHEA:15841]
